AGORA2 Dialister invisus DSM 15470: Fructose and mannose metabolism
Organism: Dialister invisus DSM 15470
3 reactions and 3 genes.

reaction | equation | compartment | EC | gene rule | PMID
FBA2: D-Fructose 1-Phosphate D-Glyceraldehyde-3-Phosphate-Lyase | D-Fructose 1-phosphate ⇌ Dihydroxyacetone phosphate + D-Glyceraldehyde | cytosol | 4.1.2.13 | g.2571.peg.1193 | -
PMANM: Phosphomannomutase | D-Mannose 1-phosphate ⇌ D-Mannose 6-phosphate | cytosol | 5.4.2.8 | g.2571.peg.1053 | -
XYLI2: xylose isomerase | D-glucose ⇌ D-Fructose | cytosol | 5.3.1.5 | g.2571.peg.1453 | -

Genes: g.2571.peg.1193, g.2571.peg.1053, g.2571.peg.1453